Malonyl-CoA biosynthesis in Strongyloides papillosus

Class: Lipid metabolism. Proteins placed by automatic annotation (unreviewed entries).

Sub-pathway: malonyl-CoA from acetyl-CoA
Step 1 of 1: biotin carboxylase (EC 6.3.4.14); acetyl-CoA carboxylase (EC 6.4.1.2). Genes: A0A0N5B7M0
  N(6)-biotinyl-L-lysyl-[protein] + hydrogencarbonate + ATP = N(6)-carboxybiotinyl-L-lysyl-[protein] + ADP + phosphate + H(+) [RHEA:13501]
  hydrogencarbonate + acetyl-CoA + ATP = malonyl-CoA + ADP + phosphate + H(+) [RHEA:11308]
